# GSMUA_Achr3G12230_001 targets

Organism: Musa acuminata
Source: PlantRegMap
Method: promoter scan with the factor's binding motif, no further support

Genes with the motif in their promoter (287):
GSMUA_Achr10G02480_001, GSMUA_Achr10G04970_001, GSMUA_Achr10G08830_001, GSMUA_Achr10G09570_001, GSMUA_Achr10G10680_001, GSMUA_Achr10G12210_001, GSMUA_Achr10G12650_001, GSMUA_Achr10G13420_001, GSMUA_Achr10G15030_001, GSMUA_Achr10G17830_001, GSMUA_Achr10G21290_001, GSMUA_Achr10G23630_001, GSMUA_Achr10G26740_001, GSMUA_Achr10G27200_001, GSMUA_Achr10G27890_001, GSMUA_Achr10G28550_001, GSMUA_Achr10G29510_001, GSMUA_Achr10G30650_001, GSMUA_Achr11G00040_001, GSMUA_Achr11G00050_001, GSMUA_Achr11G03990_001, GSMUA_Achr11G05130_001, GSMUA_Achr11G07540_001, GSMUA_Achr11G08110_001, GSMUA_Achr11G08120_001,
GSMUA_Achr11G10230_001, GSMUA_Achr11G10250_001, GSMUA_Achr11G12780_001, GSMUA_Achr11G13140_001, GSMUA_Achr11G16790_001, GSMUA_Achr11G24590_001, GSMUA_Achr11G24870_001, GSMUA_Achr11G25050_001, GSMUA_Achr11G25110_001, GSMUA_Achr11G25650_001, GSMUA_Achr11G25660_001, GSMUA_Achr1G00180_001, GSMUA_Achr1G00560_001, GSMUA_Achr1G03670_001, GSMUA_Achr1G03750_001, GSMUA_Achr1G03900_001, GSMUA_Achr1G07000_001, GSMUA_Achr1G07700_001, GSMUA_Achr1G08790_001, GSMUA_Achr1G09700_001, GSMUA_Achr1G10680_001, GSMUA_Achr1G13850_001, GSMUA_Achr1G15410_001, GSMUA_Achr1G16210_001, GSMUA_Achr1G17670_001,
GSMUA_Achr1G19220_001, GSMUA_Achr1G19310_001, GSMUA_Achr1G19370_001, GSMUA_Achr1G20190_001, GSMUA_Achr1G20200_001, GSMUA_Achr1G22630_001, GSMUA_Achr1G23480_001, GSMUA_Achr1G24470_001, GSMUA_Achr2G00660_001, GSMUA_Achr2G01330_001, GSMUA_Achr2G01590_001, GSMUA_Achr2G02040_001, GSMUA_Achr2G02690_001, GSMUA_Achr2G03500_001, GSMUA_Achr2G06740_001, GSMUA_Achr2G09280_001, GSMUA_Achr2G11090_001, GSMUA_Achr2G11130_001, GSMUA_Achr2G13270_001, GSMUA_Achr2G18180_001, GSMUA_Achr2G21850_001, GSMUA_Achr2G23180_001, GSMUA_Achr2G23210_001, GSMUA_Achr3G00700_001, GSMUA_Achr3G01940_001,
GSMUA_Achr3G02050_001, GSMUA_Achr3G03030_001, GSMUA_Achr3G03670_001, GSMUA_Achr3G03810_001, GSMUA_Achr3G04610_001, GSMUA_Achr3G05200_001, GSMUA_Achr3G05370_001, GSMUA_Achr3G07290_001, GSMUA_Achr3G08700_001, GSMUA_Achr3G09960_001, GSMUA_Achr3G11130_001, GSMUA_Achr3G11220_001, GSMUA_Achr3G11480_001, GSMUA_Achr3G12482_001, GSMUA_Achr3G15070_001, GSMUA_Achr3G18480_001, GSMUA_Achr3G19542_001, GSMUA_Achr3G20540_001, GSMUA_Achr3G22450_001, GSMUA_Achr3G22730_001, GSMUA_Achr3G25500_001, GSMUA_Achr3G25510_001, GSMUA_Achr3G25900_001, GSMUA_Achr3G26920_001, GSMUA_Achr3G27150_001,
GSMUA_Achr3G29190_001, GSMUA_Achr3G30980_001, GSMUA_Achr3G31220_001, GSMUA_Achr3G31250_001, GSMUA_Achr3G31270_001, GSMUA_Achr3G31290_001, GSMUA_Achr3G31500_001, GSMUA_Achr3G31580_001, GSMUA_Achr3G31710_001, GSMUA_Achr3G31820_001, GSMUA_Achr4G02610_001, GSMUA_Achr4G03730_001, GSMUA_Achr4G06300_001, GSMUA_Achr4G06410_001, GSMUA_Achr4G06670_001, GSMUA_Achr4G08600_001, GSMUA_Achr4G09380_001, GSMUA_Achr4G11050_001, GSMUA_Achr4G11470_001, GSMUA_Achr4G12460_001, GSMUA_Achr4G13280_001, GSMUA_Achr4G13910_001, GSMUA_Achr4G16570_001, GSMUA_Achr4G17330_001, GSMUA_Achr4G19100_001,
GSMUA_Achr4G19110_001, GSMUA_Achr4G19490_001, GSMUA_Achr4G25783_001, GSMUA_Achr4G26400_001, GSMUA_Achr4G26670_001, GSMUA_Achr4G30100_001, GSMUA_Achr4G30920_001, GSMUA_Achr4G32190_001, GSMUA_Achr4G32280_001, GSMUA_Achr4G33150_001, GSMUA_Achr4G33560_001, GSMUA_Achr5G10660_001, GSMUA_Achr5G11570_001, GSMUA_Achr5G12660_001, GSMUA_Achr5G14130_001, GSMUA_Achr5G17430_001, GSMUA_Achr5G19200_001, GSMUA_Achr5G21700_001, GSMUA_Achr5G23950_001, GSMUA_Achr5G24220_001, GSMUA_Achr5G26180_001, GSMUA_Achr5G26520_001, GSMUA_Achr5G27992_001, GSMUA_Achr5G27993_001, GSMUA_Achr5G28670_001,
GSMUA_Achr5G28830_001, GSMUA_Achr5G28840_001, GSMUA_Achr5G29300_001, GSMUA_Achr6G00680_001, GSMUA_Achr6G02270_001, GSMUA_Achr6G02950_001, GSMUA_Achr6G04770_001, GSMUA_Achr6G04880_001, GSMUA_Achr6G04890_001, GSMUA_Achr6G05660_001, GSMUA_Achr6G05670_001, GSMUA_Achr6G06190_001, GSMUA_Achr6G06730_001, GSMUA_Achr6G07470_001, GSMUA_Achr6G08150_001, GSMUA_Achr6G08430_001, GSMUA_Achr6G10710_001, GSMUA_Achr6G11610_001, GSMUA_Achr6G15340_001, GSMUA_Achr6G15370_001, GSMUA_Achr6G15450_001, GSMUA_Achr6G16800_001, GSMUA_Achr6G17030_001, GSMUA_Achr6G17790_001, GSMUA_Achr6G19860_001,
GSMUA_Achr6G20490_001, GSMUA_Achr6G21750_001, GSMUA_Achr6G21900_001, GSMUA_Achr6G22920_001, GSMUA_Achr6G23900_001, GSMUA_Achr6G24170_001, GSMUA_Achr6G25850_001, GSMUA_Achr6G26140_001, GSMUA_Achr6G26920_001, GSMUA_Achr6G27000_001, GSMUA_Achr6G29530_001, GSMUA_Achr6G29810_001, GSMUA_Achr6G33050_001, GSMUA_Achr6G33100_001, GSMUA_Achr6G34100_001, GSMUA_Achr6G34310_001, GSMUA_Achr6G35680_001, GSMUA_Achr6G35760_001, GSMUA_Achr6G35770_001, GSMUA_Achr6G35780_001, GSMUA_Achr6G36440_001, GSMUA_Achr7G00140_001, GSMUA_Achr7G01430_001, GSMUA_Achr7G04940_001, GSMUA_Achr7G05080_001,
GSMUA_Achr7G06700_001, GSMUA_Achr7G09010_001, GSMUA_Achr7G10730_001, GSMUA_Achr7G12770_001, GSMUA_Achr7G13710_001, GSMUA_Achr7G14030_001, GSMUA_Achr7G16050_001, GSMUA_Achr7G16490_001, GSMUA_Achr7G18530_001, GSMUA_Achr7G18570_001, GSMUA_Achr7G19430_001, GSMUA_Achr7G19910_001, GSMUA_Achr7G21820_001, GSMUA_Achr7G22130_001, GSMUA_Achr7G24220_001, GSMUA_Achr7G24230_001, GSMUA_Achr7G24440_001, GSMUA_Achr7G25410_001, GSMUA_Achr7G26750_001, GSMUA_Achr8G05670_001, GSMUA_Achr8G07470_001, GSMUA_Achr8G13670_001, GSMUA_Achr8G16940_001, GSMUA_Achr8G17050_001, GSMUA_Achr8G18110_001,
GSMUA_Achr8G18170_001, GSMUA_Achr8G18230_001, GSMUA_Achr8G19630_001, GSMUA_Achr8G21210_001, GSMUA_Achr8G21320_001, GSMUA_Achr8G22200_001, GSMUA_Achr8G22950_001, GSMUA_Achr8G25210_001, GSMUA_Achr8G25640_001, GSMUA_Achr8G25960_001, GSMUA_Achr8G27240_001, GSMUA_Achr8G28450_001, GSMUA_Achr8G28670_001, GSMUA_Achr8G32040_001, GSMUA_Achr8G32070_001, GSMUA_Achr8G32950_001, GSMUA_Achr8G33530_001, GSMUA_Achr9G01115_001, GSMUA_Achr9G01116_001, GSMUA_Achr9G01117_001, GSMUA_Achr9G01400_001, GSMUA_Achr9G02980_001, GSMUA_Achr9G04130_001, GSMUA_Achr9G04280_001, GSMUA_Achr9G04650_001,
GSMUA_Achr9G06500_001, GSMUA_Achr9G06710_001, GSMUA_Achr9G09670_001, GSMUA_Achr9G11490_001, GSMUA_Achr9G12530_001, GSMUA_Achr9G12870_001, GSMUA_Achr9G13320_001, GSMUA_Achr9G13660_001, GSMUA_Achr9G15920_001, GSMUA_Achr9G18410_001, GSMUA_Achr9G19890_001, GSMUA_Achr9G21440_001, GSMUA_Achr9G21730_001, GSMUA_Achr9G25110_001, GSMUA_Achr9G26700_001, GSMUA_Achr9G28980_001, GSMUA_Achr9G29190_001, GSMUA_Achr9G29280_001, GSMUA_AchrUn_randomG00710_001, GSMUA_AchrUn_randomG00760_001, GSMUA_AchrUn_randomG00950_001, GSMUA_AchrUn_randomG01560_001, GSMUA_AchrUn_randomG01890_001, GSMUA_AchrUn_randomG03740_001, GSMUA_AchrUn_randomG04090_001,
GSMUA_AchrUn_randomG05090_001, GSMUA_AchrUn_randomG05632_001, GSMUA_AchrUn_randomG05990_001, GSMUA_AchrUn_randomG06410_001, GSMUA_AchrUn_randomG06420_001, GSMUA_AchrUn_randomG07000_001, GSMUA_AchrUn_randomG11500_001, GSMUA_AchrUn_randomG11930_001, GSMUA_AchrUn_randomG14360_001, GSMUA_AchrUn_randomG14580_001, GSMUA_AchrUn_randomG17610_001, GSMUA_AchrUn_randomG23160_001
